A KEGG organism pathway
Organism: Ligilactobacillus agilis (Prokaryotes > Bacteria > Bacilli > Ligilactobacillus)
Genes are placed on KEGG's reference pathway by orthology. The organism may not use every step.

Interactions and regulation (reference wiring, genes placed by orthology)
* BEN83_02585 [agrC]/BEN83_09050 [agrC] activates BEN83_02590 [agrA]/BEN83_09045 [agrA] by phosphorylation.
* BEN83_02590 [agrA]/BEN83_09045 [agrA] induces expression of BEN83_02590 [agrA]/BEN83_09045 [agrA] and BEN83_02585 [agrC]/BEN83_09050 [agrC].
* BEN83_00895 [luxS]/BEN83_02340 [luxS] is linked to R-THMF (relation type not given).

Genes
* BEN83_00895: S-ribosylhomocysteine lyase [K07173; EC 4.4.1.21]
* BEN83_02340: S-ribosylhomocysteine lyase [K07173; EC 4.4.1.21]
* BEN83_09325: hypothetical protein [K09936]
* BEN83_02585: histidine kinase [K07706; EC 2.7.13.3]
* BEN83_09050: hypothetical protein [K07706; EC 2.7.13.3]
* BEN83_02590: DNA-binding response regulator [K07707]
* BEN83_09045: hypothetical protein [K07707]
* BEN83_02840: peptide ABC transporter substrate-binding protein [K15580]
* BEN83_06110: peptide ABC transporter substrate-binding protein [K15580]
* BEN83_08640: peptide ABC transporter substrate-binding protein [K15580]
* BEN83_09035: peptide ABC transporter substrate-binding protein [K15580]
* BEN83_10215: peptide ABC transporter substrate-binding protein [K15580]
* BEN83_10280: peptide ABC transporter substrate-binding protein [K15580]
* BEN83_10285: peptide ABC transporter permease [K15581]
* BEN83_10290: peptide ABC transporter permease [K15582]
* BEN83_10295: peptide ABC transporter ATP-binding protein [K15583]
* BEN83_10300: peptide ABC transporter substrate-binding protein [K10823]
* BEN83_05490: hypothetical protein [K03217]
* BEN83_09285: hypothetical protein [K03217]
* BEN83_00795: preprotein translocase subunit SecE [K03073]
* BEN83_00960: preprotein translocase subunit SecG [K03075]
* BEN83_09470: accessory Sec system protein translocase subunit SecY2 [K03076]
* BEN83_10680: preprotein translocase subunit SecY [K03076]
* BEN83_06400: preprotein translocase subunit YajC [K03210]
* BEN83_07275: preprotein translocase subunit SecA [K03070; EC 7.4.2.8]
* BEN83_09490: accessory Sec system translocase SecA2 [K03070; EC 7.4.2.8]
* BEN83_06605: signal recognition particle-docking protein FtsY [K03110]
* BEN83_06595: signal recognition particle protein [K03106; EC 3.6.5.4]

Name of this pathway: Quorum sensing - Ligilactobacillus agilis
KEGG pathway lagl02024
Class: Cellular Processes > Cellular community - prokaryotes

Quorum sensing (QS) is a regulatory system that allows bacteria to share information about cell density and adjust gene expression accordingly. All QS bacteria produce and release chemical signal molecules called autoinducers (AIs) that increase in concentration as a function of cell density. The most commonly studied AIs belong to one of the following three categories: acylated homoserine lactones, also referred to as AI-1, used by Gram-negative bacteria; peptide signals, used by Gram-positive bacteria; and AI-2, used by both Gram-negative and Gram-positive bacteria. QS can be divided into at least 4 steps: production of AIs by the bacterial cell; release of AIs, either actively or passively, into the surrounding environment; recognition of AIs by specific receptors; and leading to changes in gene regulation once they exceed a threshold concentration. The processes controlled by QS include virulence, competence, conjugation, antibiotic production, motility, sporulation, and biofilm formation.
